Clusters of the STRING functional association network
Organism: Dorea longicatena

Mixed, incl. Magnesium ion transport, and Ribosomal protein S13-like, H2TH: CUN59819.1, hslO, CUN64455.1, CUN65231.1, CUN65261.1, nrnA_2, CUO24205.1
Mixed, incl. Transporter associated domain, and tRNA methylation: CUN42848.1, whiA, yvcJ, CUN52921.1, trmK, CUN63300.1
Mixed, incl. Small ribosomal subunit, and Translational readthrough: rpsB, selB, rpsJ, rplD, rpsN1, rpsM, rpsK, rpsD, rpsO
Mixed, incl. HDIG domain, and GIY-YIG endonuclease: rsmI, yfiC, tpl, gmk_2, speA, CUN78354.1, CUN78437.1, CUN80342.1, xerD_2, CUO02389.1, rny, yhaM, rlmCD_3
Mixed, incl. Guanylate kinase homologues., and O-methyltransferase activity: rsmI, yfiC, gmk_2, speA, CUN78354.1
Mixed, incl. Polysaccharide biosynthetic process, and Polyketide sugar unit biosynthesis: glmU, CUN43695.1, CUN49174.1, CUN53841.1, CUN53865.1, glf, CUN54871.1, CUN55837.1, CUN55863.1, wcaJ_1, CUN55922.1, CUN56019.1, glgA, metK, CUN77637.1, ywtF, ywqD_1, ywqD_2, CUN80644.1, ywqE, CUN80713.1, kfoC_1, CUO05652.1, brpA_1, CUO05709.1, brpA_2, wcaJ_2, hyaD_1, rfbC, rfbD, rffG, rmlA, CUO06001.1, hyaD_2, CUO06061.1, tagH, kpsM, CUO06149.1, hyaD_3, hyaD_4, CUO06241.1, CUO06273.1, arnC, CUO06333.1, spsA, tagF, hyaD_5, kfoC_2, capD_1, CUO06594.1, rfbX, ugd, CUO06793.1, strL, CUO15305.1, CUO15337.1, CUO15373.1, CUO15401.1, capD_2
Mixed, incl. Polysaccharide biosynthetic process, and Polyketide sugar unit biosynthesis: glmU, CUN43695.1, CUN53841.1, CUN53865.1, glf, CUN55837.1, CUN55863.1, wcaJ_1, CUN55922.1, CUN56019.1, glgA, metK, kfoC_1, CUO05652.1, brpA_1, CUO05709.1, brpA_2, wcaJ_2, hyaD_1, rfbC, rfbD, rffG, rmlA, CUO06001.1, hyaD_2, CUO06061.1, tagH, kpsM, CUO06149.1, hyaD_3, hyaD_4, CUO06241.1, CUO06273.1, arnC, CUO06333.1, spsA, tagF, hyaD_5, kfoC_2, capD_1, CUO06594.1, rfbX, ugd, CUO06793.1, strL, CUO15305.1, CUO15337.1, CUO15373.1, CUO15401.1, capD_2
Mixed, incl. Polysaccharide biosynthetic process, and Glycosyl transferase family 2: glmU, glf, CUN55837.1, CUN55863.1, wcaJ_1, CUN55922.1, CUN56019.1, glgA, metK, kfoC_1, CUO05652.1, brpA_1, CUO05709.1, brpA_2, wcaJ_2, hyaD_1, rfbC, rfbD, rffG, rmlA, CUO06001.1, hyaD_2, CUO06061.1, tagH, kpsM, CUO06149.1, hyaD_3, hyaD_4, CUO06241.1, CUO06273.1, arnC, CUO06333.1, spsA, tagF, hyaD_5, kfoC_2, capD_1, CUO06594.1, rfbX, ugd, CUO06793.1, strL, capD_2
Mixed, incl. Polysaccharide biosynthetic process, and Glycosyl transferase family 2: glmU, glf, glgA, metK, kfoC_1, CUO05652.1, brpA_1, CUO05709.1, brpA_2, wcaJ_2, hyaD_1, rfbC, rfbD, rffG, rmlA, CUO06001.1, hyaD_2, CUO06061.1, tagH, kpsM, CUO06149.1, hyaD_3, hyaD_4, CUO06241.1, CUO06273.1, arnC, CUO06333.1, spsA, tagF, hyaD_5, kfoC_2, capD_1, CUO06594.1, rfbX, ugd, CUO06793.1, strL, capD_2
Mixed, incl. Polysaccharide biosynthetic process, and Glycosyl transferase family 2: glmU, glf, glgA, metK, CUO05709.1, wcaJ_2, hyaD_1, rfbC, rfbD, rffG, rmlA, CUO06001.1, hyaD_2, CUO06061.1, tagH, kpsM, CUO06149.1, hyaD_3, hyaD_4, CUO06241.1, CUO06273.1, arnC, CUO06333.1, spsA, tagF, hyaD_5, kfoC_2, capD_1, CUO06594.1, rfbX, ugd, strL, capD_2
Mixed, incl. O-Antigen nucleotide sugar biosynthesis, and Glycosyltransferase like family 2: glf, glgA, metK, CUO05709.1, wcaJ_2, hyaD_1, rfbC, rfbD, rffG, rmlA, CUO06001.1, hyaD_2, tagH, kpsM, CUO06149.1, hyaD_3, hyaD_4, tagF, hyaD_5, kfoC_2, capD_1, CUO06594.1, rfbX, ugd, strL
Mixed, incl. O-Antigen nucleotide sugar biosynthesis, and Glycosyl transferase family 2: glf, glgA, CUO05709.1, wcaJ_2, hyaD_1, rfbC, rfbD, rffG, rmlA, CUO06001.1, hyaD_2, tagH, kpsM, CUO06149.1, hyaD_3, hyaD_4, rfbX, ugd, strL
Glycosyl transferase family 2, and Glycosyl transferases group 1: hyaD_2, tagH, kpsM, CUO06149.1, hyaD_3, hyaD_4
Polyketide sugar unit biosynthesis: rfbC, rfbD, rffG, rmlA, strL
Mixed, incl. Glycosyltransferase like family 2, and Cell aggregation: metK, tagF, hyaD_5, kfoC_2, capD_1, CUO06594.1
Lipopolysaccharide biosynthesis, and Glycosyl transferase family 2: CUO06241.1, CUO06273.1, arnC, CUO06333.1, spsA
Mixed, incl. Steroid degradation, and Bacterial sugar transferase: CUN55837.1, CUN55863.1, wcaJ_1, CUN55922.1, CUN56019.1
Mixed, incl. Homoserine kinase activity, and Nucleotidyl transferase: CUN43695.1, CUN53841.1, CUN53865.1, CUO15305.1, CUO15337.1, CUO15373.1, CUO15401.1
Peptidyl-tyrosine modification, and Protein tyrosine phosphatase activity: ywtF, ywqD_1, ywqD_2, CUN80644.1, ywqE
Mixed, incl. Riboflavin metabolic process, and Cellular modified amino acid biosynthetic process: CUN33935.1, coaBC, CUN37653.1, dut, fgs_1, supH, yicG, sulD, folP, CUN55250.1, folE, fgs_2, cpsD, cap8A, CUN55448.1, CUN55472.1, thyA1, dfrD, CUN79872.1, CUN86182.1, yidA, CUN93906.1, wbbL, ribF, CUO11266.1, ribD, ribE, ribBA, ribH, coaX, panD, panC, CUO34207.1
Mixed, incl. Riboflavin metabolic process, and Folic acid-containing compound biosynthetic process: CUN37653.1, dut, fgs_1, supH, yicG, sulD, folP, CUN55250.1, folE, fgs_2, cpsD, cap8A, CUN55448.1, CUN55472.1, thyA1, dfrD, CUN79872.1, CUN86182.1, yidA, CUN93906.1, wbbL, ribF, CUO11266.1, ribD, ribE, ribBA, ribH
Mixed, incl. Folic acid-containing compound biosynthetic process, and Pyrimidine deoxyribonucleoside triphosphate metabolic process: CUN37653.1, dut, fgs_1, yicG, sulD, folP, CUN55250.1, folE, fgs_2, cpsD, cap8A, CUN55448.1, CUN55472.1, thyA1, dfrD, CUN79872.1
Mixed, incl. Folate biosynthesis, and Protein tyrosine kinase activity: yicG, sulD, folP, CUN55250.1, folE, fgs_2, cpsD, cap8A, CUN55448.1, CUN55472.1
Folate biosynthesis, and GTP cyclohydrolase activity: sulD, folP, CUN55250.1, folE, fgs_2
Pyrimidine deoxyribonucleoside triphosphate metabolic process, and Folylpolyglutamate synthetase: dut, fgs_1, thyA1, dfrD, CUN79872.1
Riboflavin metabolic process: supH, CUN86182.1, yidA, CUN93906.1, wbbL, ribF, CUO11266.1, ribD, ribE, ribBA, ribH
Riboflavin biosynthesis, and Riboflavin synthase-like beta-barrel: supH, ribD, ribE, ribBA, ribH
Pantothenate metabolic process, and Bile acid:sodium symporter: coaBC, coaX, panD, panC, CUO34207.1
Mixed, incl. Pyridine nucleotide metabolic process, and NUDIX hydrolase, conserved site: CUN33981.1, idi, CUN34013.1, thiF, CUN34052.1, nadA, cobB_1, CUN52290.1, CUN52317.1, niaR, nadC, nadB, CUN71914.1, CUN71920.1, pncB, CUO02484.1, nadD, yhbY, CUO02681.1, CUO02746.1, CUO02784.1, ybaK, CUO02874.1, CUO02904.1, nudC, ygaD, mutX
Mixed, incl. Pyridine nucleotide metabolic process, and RNA capping: nadA, cobB_1, niaR, nadC, nadB, CUN71914.1, CUN71920.1, pncB, CUO02484.1, nadD, yhbY, CUO02681.1, CUO02746.1, CUO02784.1, ybaK, CUO02874.1, CUO02904.1, nudC, ygaD
Pyridine nucleotide metabolic process, and Helix-turn-helix, type 11: nadA, cobB_1, niaR, nadC, nadB, CUN71914.1, CUN71920.1, pncB, CUO02484.1, nadD, nudC, ygaD
Pyridine nucleotide metabolic process: cobB_1, pncB, CUO02484.1, nadD, nudC, ygaD
Mixed, incl. RNA capping, and TatD related DNase: yhbY, CUO02681.1, CUO02746.1, CUO02784.1, ybaK, CUO02874.1, CUO02904.1
Structural constituent of ribosome: rpmE, rpmI, rplS, tuf, fusA_2, rpsL, rplL, rplA, rplK, efp, tsf, rpmF, ctc, rplQ, rpmA, rplU, rpsT, rpsU, rpsR, rplI, rpmH, rpmB
Mixed, incl. NUDIX hydrolase, conserved site, and ThiF family: CUN33981.1, idi, CUN34013.1, thiF, CUN34052.1, CUN52290.1, mutX
Structural constituent of ribosome: rpmE, rpmI, rplS, rplL, rplA, rplK, rpmF, ctc, rplQ, rpmA, rplU, rpsT, rpsU, rpsR, rplI, rpmH, rpmB
Mixed, incl. Sulfur relay system, and tRNA processing: truA_1, CUN42726.1, ttcA, cymR_1, CUN58748.1, xanP, CUN60415.1, CUN60444.1, rsmH_2, rlmCD_2, mobB, CUN60906.1, moeA, moaC, moaA, mog_1, modA, modB, fbpC2, CUN61234.1, dus_1, puuR_4, proX_2, CUN61377.1, CUN61912.1, hcrC, hcrA, mog_2, CUN64650.1, CUN84165.1, selD, selA, cysL_1, csd_1, CUN84383.1, CUN84423.1, CUN84454.1, gloA, ydiB, ydiC, paiA, CUN87637.1, rnz, gcp, moeB, CUO00870.1, thiI, iscS, cymR_3, nifS, nifU, mnmA, CUO17127.1, CUO18255.1, truA_2, truA_3, csd_2, CUO34291.1, ywnA
Mixed, incl. Sulfur relay system, and Pseudouridine synthase I, TruA: truA_1, CUN42726.1, ttcA, cymR_1, CUN58748.1, CUN64650.1, CUN84165.1, selD, selA, cysL_1, csd_1, CUN84383.1, CUN84423.1, CUN84454.1, gloA, ydiB, ydiC, paiA, CUN87637.1, rnz, gcp, moeB, CUO00870.1, thiI, iscS, cymR_3, nifS, nifU, mnmA, CUO17127.1, CUO18255.1, truA_2, truA_3, csd_2, ywnA
Sulfur relay system, and Selenocompound metabolism: cymR_1, CUN64650.1, CUN84165.1, selD, selA, cysL_1, csd_1, CUN84383.1, CUN84423.1, CUN84454.1, moeB, CUO00870.1, thiI, iscS, cymR_3, nifS, nifU, mnmA, csd_2, ywnA
Sulfurtransferase activity, and ThiF family: moeB, thiI, iscS, cymR_3, nifS, nifU, mnmA
